MapMan bin: RNA biosynthesis > RNA polymerase II-dependent transcription > transcription initiation > TFIIf basal transcription factor heterodimer
Species: Physcomitrium patens
Database: MapMan bin assignment (MapMan store resource 542)
Identifier: 15.3.3.4
Parent bin: RNA biosynthesis > RNA polymerase II-dependent transcription > transcription initiation
Child terms with annotated genes: RNA biosynthesis > RNA polymerase II-dependent transcription > transcription initiation > TFIIf basal transcription factor heterodimer > subunit alpha (1); RNA biosynthesis > RNA polymerase II-dependent transcription > transcription initiation > TFIIf basal transcription factor heterodimer > subunit beta (2)

RNA biosynthesis > RNA polymerase II-dependent transcription > transcription initiation > TFIIf basal transcription factor heterodimer > subunit alpha (1):
pp3c3_2280v3.1

RNA biosynthesis > RNA polymerase II-dependent transcription > transcription initiation > TFIIf basal transcription factor heterodimer > subunit beta (2):
pp3c26_1920v3.1, pp3c26_1970v3.1
